Target: Nqo1
Organism: Rattus norvegicus (translated from human by orthology)
Evidence: text mining, prediction, high-throughput screens or automatic expansion of pathway diagrams; not curated as such by hand
Identifier: P05982
Protein name: NAD(P)H dehydrogenase [quinone] 1

Text-mined or predicted regulation:
1. Tp53 (Cellular tumor antigen p53) induces transcription of Nqo1 [ExTRI; PMID 12149651, 17077087, 22154326]
2. A6HB98 represses transcription of Nqo1 [ExTRI, GEREDB; PMID 19138946, 21569840]
3. Apex1 (DNA repair nuclease/redox regulator APEX1) induces transcription of Nqo1 [ExTRI; PMID 12818361]
4. Hr induces transcription of Nqo1 [ExTRI; PMID 21569840]
5. Maf induces transcription of Nqo1 [ExTRI; PMID 12149651]
6. Mafa (Transcription factor MafA) induces transcription of Nqo1 [ExTRI; PMID 11416124]
7. Tp63 (Tumor protein 63) induces transcription of Nqo1 [ExTRI; PMID 22249251]
8. Transcription factors without a cited paper, each regulates transcription of Nqo1: A0A8I5ZMQ8, E2f4, Egr1, Ets1, Foxa1, Gata3, Hnf4a, Mitf, Tfap2c [PAZAR, DoRothEA confidence D]